MapMan bin: Protein translocation > peroxisome > importomer translocation system > cargo-receptor system > component Pex7
Species: Brassica rapa
Database: MapMan bin assignment (PLAZA 5.0)
Identifier: 23.4.1.1.2
Parent bin: Protein translocation > peroxisome > importomer translocation system > cargo-receptor system

Genes assigned to this bin (2):
- BraA08t34477Z
- BraA09t39230Z
